Organism: Enhydrobacter aerosaccus. Proteins placed by automatic annotation (unreviewed entries).

Other members. Genes: acpP (SAMN02745126_01679, A0A1T4LRM8)

Pathway: KDO(2)-lipid A biosynthesis (glycolipid biosynthesis) in Enhydrobacter aerosaccus.
